MapMan bin: Nucleotide metabolism > purines > catabolism > allantoate amidohydrolase (AAH)
Species: Solanum lycopersicum
Database: MapMan bin assignment (PLAZA 5.0)
Identifier: 6.1.5.8
Parent bin: Nucleotide metabolism > purines > catabolism

Genes assigned to this bin (1):
- LOC101266592 (allantoate deiminase 2)
